Organism: Chloroflexus islandicus. Proteins placed by automatic annotation (unreviewed entries).

Sub-pathway: (S)-3-hydroxy-3-methylglutaryl-CoA from (R)-mevalonate
Step 1 of 1: hydroxymethylglutaryl-CoA reductase (EC 1.1.1.88). Genes: A6A03_09750 (A0A178MHD9)
  (R)-mevalonate + 2 NAD(+) + CoA = (3S)-3-hydroxy-3-methylglutaryl-CoA + 2 NADH + 2 H(+) [RHEA:14833]

Pathway: (R)-mevalonate degradation (metabolic intermediate metabolism) in Chloroflexus islandicus.
